Organism: Sphingopyxis panaciterrulae. Proteins placed by automatic annotation (unreviewed entries).

Sub-pathway: 5,6,7,8-tetrahydrofolate from 7,8-dihydrofolate
Step 1 of 1: dihydrofolate reductase (EC 1.5.1.3). Genes: FHR21_000358 (A0A7W9B2G8)
  (6S)-5,6,7,8-tetrahydrofolate + NADP(+) = 7,8-dihydrofolate + NADPH + H(+) [RHEA:15009]

Not placed at a step:
Other members. Genes: FHR21_001447 (A0A7W9B4H9)

Pathway: tetrahydrofolate biosynthesis (cofactor biosynthesis) in Sphingopyxis panaciterrulae.
